AMP biosynthesis via salvage pathway in Blastochloris viridis

Class: Purine metabolism. Proteins placed by automatic annotation (unreviewed entries).

Sub-pathway: AMP from ADP
Step 1 of 1: adenylate kinase (EC 2.7.4.3). Genes: adk (BVIRIDIS_08400, A0A0H5BQH4)
  AMP + ATP = 2 ADP [RHEA:12973]
